EMBL GEMs Gordonia soli NBRC 108243: genome-scale metabolic model of Gordonia soli NBRC 108243
Built automatically with CarveMe from the RefSeq genome (Machado et al. 2018, PMID 30192979).

The model has 1441 reactions, 1049 metabolites and 876 genes. Metabolites by compartment: cytosol 801, periplasm 125, extracellular space 123.
The model file names no subsystems; reactions are grouped by the subsystem or pathway that their identifiers have in BiGG, VMH, KEGG or MetaCyc, so a group may be only a fragment of its pathway.

Subsystems (reactions, genes):
- Cofactor and Prosthetic Group Biosynthesis: 125, 120
- Exchange and demand reactions: 123, 0
- Cell Envelope Biosynthesis: 107, 48
- Transport, Inner Membrane: 106, 60
- Alternate Carbon Metabolism: 85, 76
- Nucleotide Salvage Pathway: 79, 50
- Transport: 78, 70
- Glycerophospholipid metabolism: 75, 24
- Membrane Lipid Metabolism: 49, 33
- Transport, Outer Membrane Porin: 34, 1
- Transport, extracellular: 32, 22
- Inorganic Ion Transport and Metabolism: 27, 13
- Arginine and proline metabolism: 25, 30
- Purine and Pyrimidine Biosynthesis: 21, 23
- Glycolysis / Gluconeogenesis: 21, 30
- Tyrosine, Tryptophan, and Phenylalanine Metabolism: 19, 21
- Reactions with no subsystem: 18, 15
- Valine, leucine, and isoleucine metabolism: 17, 16
- Methionine Metabolism: 17, 17
- Oxidative Phosphorylation: 17, 33
- Folate Metabolism: 15, 15
- Citric Acid Cycle: 13, 18
- Threonine and Lysine Metabolism: 13, 17
- Carbohydrates and related molecules: 12, 5
- Fatty Acid Metabolism: 12, 9
- Histidine metabolism: 11, 13
- Pyruvate metabolism: 10, 11
- Murein Recycling: 10, 4
- Cysteine Metabolism: 9, 13
- Redox Metabolism: 9, 12
- Membrane Metabolism: 9, 2
- Pentose phosphate pathway: 9, 11
- Glycine and Serine Metabolism: 8, 8
- Phosphate and sulfur: 8, 2
- Anaplerotic Reactions: 8, 8
- Aromatic Compounds Degradation, B Ketoadipate pathway: 7, 5
- Aromatic Compound degradation: 7, 8
- Vitamins and Cofactor Biosynthesis: 6, 5
- Alanine and Aspartate Metabolism: 6, 10
- Lysine metabolism: 6, 6
- Central Metabolism: 6, 7
- Glutamate metabolism: 6, 8
- 4 hydroxyphenylacetate catabolism: 5, 3
- Lipids: 5, 5
- Nitrogen metabolism: 5, 6
- Methylglyoxal Metabolism: 5, 7
- Valine, leucine and isoleucine degradation: 5, 3
- Fatty acid activation: 5, 8
- Tyrosine metabolism: 4, 2
- Sulfur metabolism: 4, 4
- Polyprenyl Metabolism: 4, 1
- Murein Biosynthesis: 4, 3
- Aromatic Acid Breakdown: 3, 5
- Butanoate metabolism: 3, 5
- Fatty Acid Degradation: 3, 9
- Amino acids and related molecules: 3, 1
- Propanoate metabolism: 3, 10
- Nucleotide Metabolism: 3, 3
- TCA cycle: 3, 8
- Amino Acid Metabolism: 3, 5
- Glycerolipid metabolism: 3, 5
- Purine metabolism: 3, 2
- Aromatic Compounds Degradation, Toluene Pathway: 3, 2
- Membrane bioenergetics: 3, 1
- Pyrimidine metabolism: 3, 2
- Galactose metabolism: 3, 1
- Transport, Outer Membrane: 3, 1
- Glycine, serine, alanine, and threonine metabolism: 3, 3
- Purine synthesis: 2, 1
- Glycine, serine and threonine metabolism: 2, 3
- Alternate Carbon and Nitrogen source, Amines and Polyamines Metabolism: 2, 3
- Secondary transporters: 2, 1
- Riboflavin metabolism: 2, 3
- Photosynthesis: 2, 1
- Glyoxylate and dicarboxylate metabolism: 2, 3
- Glyoxylate Metabolism: 2, 2
- Putative Transporters: 2, 1
- Channel-type facilitator: 2, 4
- Respiratory chain: 2, 2
- Starch and sucrose metabolism: 2, 2
- Fructose and mannose metabolism: 2, 2
- Sugar Metabolism: 2, 2
- NAD Metabolism: 2, 1
- Biomass and maintenance functions: 2, 3
- Gluconeogenesis: 2, 1
- Respiration: 2, 2
- Cofactor Metabolism: 2, 2
- Benzoate degradation: 1, 2
- Urea cycle and metabolism of amino groups: 1, 1
- Aminosugars metabolism: 1, 1
- Pyruvate Met: 1, 1
- Thiamine metabolism: 1, 1
- IMP Biosynthesis: 1, 2
- Ubiquinone Biosynthesis: 1, 1
- Other Amino Acid Metabolism: 1, 2
- Folate biosynthesis: 1, 0
- UTP/CTP de novo Synthesis: 1, 1
- Phenylacetyl-CoA pathway: 1, 3
- Fatty acid synthesis: 1, 0
- Methane metabolism: 1, 2
- One carbon pool by folate: 1, 1
- Glutathione metabolism: 1, 2
- Citrate cycle (TCA cycle): 1, 1
- ICIT transport: 1, 1
- Inositol phosphate metabolism: 1, 1
- 1 2 Propanediol Catabolism: 1, 1
- Inositol Metabolism: 1, 2
- Nicotinate and nicotinamide metabolism: 1, 1
- Other: 1, 0
- Nitrite metabolism: 1, 1
- Photorespiration/Glyoxylate Degredation: 1, 0
- Phenylalanine metabolism: 1, 5
- CoA Biosynthesis: 1, 1
- Vitamin B6 metabolism: 1, 2
- Pyridoxine Metabolism: 1, 2
- Nucleotides: 1, 2
- Oxidoreduction of electron transfer metabolites: 1, 1
- Energy Metabolism: 1, 1
- Cofactor and Prosthetic Group Metabolism: 1, 2
- Tryptophan metabolism: 1, 2
- UREA CYCLE: 1, 3

Biomass reaction Biomass reaction: 0.000215957 10-Formyltetrahydrofolate + 0.497466 L-Alanine + 0.000215957 S-Adenosyl-L-methionine + 0.286451 L-Arginine + 0.233442 L-Asparagine + 0.233442 L-Aspartate + 52.4155 ATP + 0.00504062 Calcium + 0.00504062 Chloride + 0.000557809 Coenzyme A + 9.68419e-05 Co2+ + 0.129292 CTP + 0.000686609 Cu2+ + 0.0886878 L-Cysteine + 0.0253397 DATP + 0.0261638 DCTP + 0.0261638 DGTP + 0.0253397 DTTP + 0.000215957 Flavin adenine dinucleotide oxidized + 0.00650293 Fe2+ + 0.00756142 Fe3+ + 0.254849 L-Glutamine + 0.254849 L-Glutamate + 0.59329 Glycine + 0.208303 GTP + 47.0666 H2O + 0.0917461 L-Histidine + 0.281354 L-Isoleucine + 0.189029 Potassium + 0.436303 L-Leucine + 0.332324 L-Lysine + 0.148832 L-Methionine + 0.00840103 Magnesium + 0.000215957 5,10-Methylenetetrahydrofolate + 0.000669178 Mn2+ + 9.68419e-05 Menaquinol 8 + 0.00177318 Nicotinamide adenine dinucleotide + 0.000432883 Nicotinamide adenine dinucleotide phosphate + 0.179414 L-Phenylalanine + 0.214074 L-Proline + 0.000215957 Pyridoxal 5'-phosphate + 0.000215957 Riboflavin + 0.208977 L-Serine + 0.004201 Sulfate + 0.000215957 5,6,7,8-Tetrahydrofolate + 0.000215957 Thiamine diphosphate + 0.245675 L-Threonine + 0.0550478 L-Tryptophan + 0.133541 L-Tyrosine + 0.0968419 Undecaprenyl-diphospho-N-acetylmuramoyl-(N-acetylglucosamine)-L-ala-D-glu-meso-2,6-diaminopimeloyl-D-ala-D-ala + 0.139553 UTP + 0.409798 L-Valine + 0.000330231 Zinc => 52.2462 ADP + 52.2462 H+ + 52.242 Phosphate + 0.749462 Diphosphate